Oxidative phosphorylation - Clostridium tetani 12124569
KEGG pathway ctet00190
Organism: Clostridium tetani 12124569 (Prokaryotes > Bacteria > Clostridia > Clostridium)
Derived from the reference map by orthology, which does not show that the pathway is active here.
Class: Metabolism > Energy metabolism

Genes
  BN906_01061: V-type ATP synthase subunit A [K02117; EC 7.1.2.2, 7.2.2.1]
  BN906_02540: V-type ATP synthase subunit A [K02117; EC 7.1.2.2, 7.2.2.1]
  BN906_01063: V-type ATP synthase subunit B [K02118]
  BN906_02539: V-type ATP synthase subunit B [K02118]
  BN906_01059: V-type ATP synthase subunit C [K02119]
  BN906_02546: V-type sodium ATP synthase subunit C [K02119]
  BN906_01064: V-type ATP synthase subunit D [K02120]
  BN906_02538: V-type sodium ATP synthase subunit D [K02120]
  BN906_01058: V-type sodium ATP synthase subunit E [K02121]
  BN906_02541: V-type ATP synthase subunit E [K02121]
  BN906_01060: V-type ATP synthase subunit F [K02122]
  BN906_02543: Vacuolar H+transporting two-sector ATPase Fsubunit [K02122]
  BN906_01055: V-type sodium ATP synthase subunit G [K02107]
  BN906_01056: V-type ATP synthase subunit I [K02123]
  BN906_02545: V-type sodium ATP synthase subunit I [K02123]
  BN906_01057: V-type ATP synthase subunit K [K02124]
  BN906_02544: ATPase related protein [K02124]
  BN906_01784: manganese-dependent inorganic pyrophosphatase [K15986; EC 3.6.1.1]

Modules complete in this genome
  V/A-type ATPase, prokaryotes (M00159)
